# RNA processing > RNA modification > pseudouridylation > tRNA pseudouridine synthase (TruA)

Organism: Chlamydomonas reinhardtii
Source: MapMan bin assignment (PLAZA 5.0)

Genes assigned to this bin (4):
CHLRE_13g591501v5 CHLRE_03g152950v5 CHLRE_16g691900v5 CHLRE_02g086050v5

Identifier: 16.5.3.1
Parent bin: RNA processing > RNA modification > pseudouridylation
